Protein lipoylation via exogenous pathway in Mionectes macconnelli

Class: Protein modification. Proteins placed by automatic annotation (unreviewed entries).

Sub-pathway: protein N(6)-(lipoyl)lysine from lipoate
Step 2 of 2: lipoyl amidotransferase (EC 2.3.1.200). Genes: Lipt1 (MIOMAC_R14058, A0A7K5JZ80)
  N(6)-[(R)-lipoyl]-L-lysyl-[glycine-cleavage complex H protein] + L-lysyl-[lipoyl-carrier protein] = L-lysyl-[glycine-cleavage complex H protein] + N(6)-[(R)-lipoyl]-L-lysyl-[lipoyl-carrier protein] [RHEA:16413]
  (R)-lipoyl-5'-AMP + L-lysyl-[lipoyl-carrier protein] = N(6)-[(R)-lipoyl]-L-lysyl-[lipoyl-carrier protein] + AMP + 2 H(+) [RHEA:20473]
